Base excision repair - Piscirickettsia salmonis
KEGG pathway psal03410
Organism: Piscirickettsia salmonis (Prokaryotes > Bacteria > other Gammaproteobacteria > Piscirickettsia)
The steps and any description are KEGG's general ones. This genome's genes are matched to them by orthology.
Class: Genetic Information Processing > Replication and repair

## Genes
  PSLF89_2930: endonuclease III [K10773; EC 3.2.2.-, 4.2.99.18]
  PSLF89_3080: uracil-DNA glycosylase [K03648; EC 3.2.2.27]
  PSLF89_2826: A/G-specific adenine glycosylase [K03575; EC 3.2.2.31]
  PSLF89_968: DNA-3-methyladenine glycosylase [K01246; EC 3.2.2.20]
  PSLF89_220: DNA-(apurinic or apyrimidinic site) lyase [K01142; EC 3.1.11.2]
  PSLF89_1797: exodeoxyribonuclease III [K01142; EC 3.1.11.2]
  PSLF89_38: DNA polymerase I [K02335; EC 2.7.7.7]
  PSLF89_828: single-stranded-DNA-specific exonuclease RecJ [K07462; EC 3.1.-.-]
